Archaeal ribosomal proteins in Thermacetogenium phaeum DSM 12270

Genome GCF_000305935.1 (Clostridia); 2 of 33 orthologous groups present.

- Rpl7Ae, Ribosomal protein L7Ae (RNA K-turn-binding protein) (COG1358): TPH_RS05660 (WP_015050233.1, 105 aa), TPH_RS12850 (WP_015051626.1, 80 aa)
- RPL14A, Ribosomal protein L14E/L6E/L27E (COG2163): TPH_RS12710 (WP_015051598.1, 100 aa)
Not found in this genome: RPP1A (COG2058), RPL13 (COG4352), RPL15A (COG1632), RPL18A (COG1727), RPL19A (COG2147), RPL20A (COG2157), RPL21A (COG2139), RPL24A (COG2075), RPL30E (COG1911), RPL31A (COG2097), Rpl32e (COG1717), RPL34A (COG2174), Rpl35A (COG2451), RPL43A (COG1997), RPL37A (COG2126), RPL39 (COG2167), RPL40A (COG1552), RPL42A (COG1631), RPS3A (COG1890), RPS4A (COG1471), RPS6A (COG2125), RPS8A (COG2007), RPS17A (COG1383), RPS19A (COG2238), RPS24A (COG2004), RPS25 (COG4901), RPS26B (COG4830), RPS27ae (COG1998), RPS27A (COG2051), RPS28A (COG2053), RPS30 (COG4919)
